Paraburkholderia_fungorum_MAG_01_testmultiplegenomes (TheMEMOLab/SalmonMicrobialGenomeAtlas_SMGA): Riboflavin metabolism
Organism: Paraburkholderia fungorum
3 reactions and 2 genes.
The model file names no subsystems; reactions are grouped by the subsystem or pathway that their identifiers have in BiGG, VMH, KEGG or MetaCyc, so a group may be only a fragment of its pathway.

1. ATP riboflavin 5 phosphotransferase, EC 2.7.1.26
   ATP + Riboflavin ⇌ H+ + ADP + FMN  (cytosol)
   Genes: Paraburkholderia_fungorum_MAG_01__testmultiplegenomes.RAST.CDS.653

2. ATP FMN adenylyltransferase, EC 2.7.7.2
   ATP + FMN → Diphosphate + FAD  (cytosol)
   Genes: Paraburkholderia_fungorum_MAG_01__testmultiplegenomes.RAST.CDS.653

3. D ribulose 5 phosphate formate lyase L 3 4 dihydroxybutan 2 one 4 phosphate forming, EC 4.1.99.12
   D-Ribulose 5-phosphate → H+ + Formate + 3,4-dihydroxy-2-butanone 4-phosphate  (cytosol)
   Genes: Paraburkholderia_fungorum_MAG_01__testmultiplegenomes.RAST.CDS.2122